MapMan bin: Amino acid metabolism > biosynthesis > serine family > cysteine
Species: Schrenkiella parvula
Database: MapMan bin assignment (PLAZA 5.0)
Identifier: 4.1.4.2
Parent bin: Amino acid metabolism > biosynthesis > serine family
Child terms with annotated genes: Amino acid metabolism > biosynthesis > serine family > cysteine > serine O-acetyltransferase (SAT) (5); Amino acid metabolism > biosynthesis > serine family > cysteine > O-acetylserine sulfydrylase (OASS) (4)

Amino acid metabolism > biosynthesis > serine family > cysteine > serine O-acetyltransferase (SAT) (5):
Sp3g11280 Sp1g41530 Sp6g18510 Sp3g30970 Sp7g33410

Amino acid metabolism > biosynthesis > serine family > cysteine > O-acetylserine sulfydrylase (OASS) (4):
Sp7g13020, Sp4g25820, Sp5g03450, Sp3g20230
